Protoheme biosynthesis in Dongia mobilis

Class: Porphyrin-containing compound metabolism. Proteins placed by automatic annotation (unreviewed entries).

Sub-pathway: protoheme from protoporphyrin-IX
Step 1 of 1: protoporphyrin ferrochelatase (EC 4.98.1.1); coproporphyrin ferrochelatase (EC 4.99.1.9). Genes: hemH (A8950_1778, A0A4V3DEK0)
  heme b + 2 H(+) = protoporphyrin IX + Fe(2+) [RHEA:22584]
  Fe-coproporphyrin III + 2 H(+) = coproporphyrin III + Fe(2+) [RHEA:49572]
